KBase model GCF_001605965.1: Histidine metabolism
Organism: Pseudomonas koreensis
16 reactions and 24 genes.
The model file names no subsystems; reactions are grouped by the subsystem or pathway that their identifiers have in BiGG, VMH, KEGG or MetaCyc, so a group may be only a fragment of its pathway.

- 2-Oxoglutarate + L-histidinol-phosphate <-> L-Glutamate + imidazole acetol-phosphate in the cytosol. 5-Amino-2-oxopentanoate:2-oxoglutarate aminotransferase (EC 2.6.1.9), encoded by AYO71_RS22385 and AYO71_RS07150.
- H2O + N-Formyl-L-glutamate <-> L-Glutamate + Formate in the cytosol. N-Formyl-L-glutamate amidohydrolase (EC 3.5.1.68), encoded by AYO71_RS04620.
- ATP + PRPP -> PPi + H+ + Phosphoribosyl-ATP in the cytosol. 1-(5-phospho-D-ribosyl)-ATP:diphosphate phospho-alpha-D-ribosyl-transferase (EC 2.4.2.17), encoded by AYO71_RS07140 or AYO71_RS05420.
- H2O + Phosphoribosyl-ATP -> PPi + 2 H+ + Phosphoribosyl-AMP in the cytosol. Phosphoribosyl-ATP pyrophosphohydrolase (EC 3.6.1.31), encoded by AYO71_RS04675 and AYO71_RS04670.
- H2O + Phosphoribosyl-AMP <-> phosphoribosylformiminoaicar-phosphate in the cytosol. 1-(5-phospho-D-ribosyl)-AMP 1,6-hydrolase (EC 3.5.4.19), encoded by AYO71_RS04675 and AYO71_RS04670.
- H+ + phosphoribosylformiminoaicar-phosphate <-> phosphoribulosylformimino-AICAR-phosphate in the cytosol. N-(5'-Phospho-D-ribosylformimino)-5-amino-1- (5''-phospho-D-ribosyl)-4-imidazolecarboxamide ketol-isomerase (EC 5.3.1.16), encoded by AYO71_RS04415.
- L-Glutamine + phosphoribulosylformimino-AICAR-phosphate -> L-Glutamate + 2 H+ + D-erythro-imidazol-glycerol-phosphate + AICAR in the cytosol. Imidazole-glycerol-3-phosphate synthase (EC 2.4.2.-, 4.1.3.-, 4.3.2.10), encoded by AYO71_RS04405 and AYO71_RS04420.
- D-erythro-imidazol-glycerol-phosphate -> H2O + imidazole acetol-phosphate in the cytosol. D-erythro-1-(Imidazol-4-yl)glycerol 3-phosphate hydro-lyase (EC 4.2.1.19), encoded by AYO71_RS04400.
- H2O + L-histidinol-phosphate -> Phosphate + L-Histidinol in the cytosol. L-Histidinol-phosphate phosphohydrolase (EC 3.1.3.15), encoded by AYO71_RS02990.
- NAD + L-Histidinol <-> NADH + H+ + L-Histidinal in the cytosol. L-Histidinol:NAD+ oxidoreductase (EC 1.1.1.23), encoded by AYO71_RS07145.
- H2O + NAD + L-Histidinal -> NADH + 2 H+ + L-Histidine in the cytosol. L-Histidinal:NAD+ oxidoreductase (EC 1.1.1.23), encoded by AYO71_RS07145.
- L-Histidine -> NH3 + Urocanate in the cytosol. L-histidine ammonia-lyase (urocanate-forming) (EC 4.3.1.3), encoded by AYO71_RS04605 and AYO71_RS04610.
- H+ + 4-Imidazolone-5-propanoate <-> H2O + Urocanate in the cytosol. 4,5-Dihydro-4-oxo-5-imidazolepropanoate hydro-lyase (EC 4.2.1.49), encoded by AYO71_RS04580.
- H2O + H+ + 4-Imidazolone-5-propanoate -> N-Formimino-L-glutamate in the cytosol. 4-imidazolone-5-propanoate amidohydrolase (EC 3.5.2.7), encoded by AYO71_RS04615.
- H2O + N-Formimino-L-glutamate <-> NH3 + N-Formyl-L-glutamate in the cytosol. N-Formimino-L-glutamate iminohydrolase (EC 3.5.3.13), encoded by AYO71_RS04565.
- H2O + NAD + Imidazole acetaldehyde -> NADH + 2 H+ + 4-Imidazoleacetate in the cytosol. Imidazole acetaldehyde:NAD+ oxidoreductase (EC 1.2.1.3), encoded by AYO71_RS18175 and AYO71_RS24285 and AYO71_RS26800 and AYO71_RS00935 and AYO71_RS14255 and AYO71_RS01795.